Cell wall biosynthesis in Bacteroides caccae ERR2221107
Subsystem of AGORA2 Bacteroides caccae ERR2221107, a genome-scale metabolic model of Bacteroides caccae ERR2221107, version 2.01. It holds 29 reactions and 17 genes.

- Acetyl-CoA + D-Glucosamine 1-phosphate → N-Acetyl-D-glucosamine 1-phosphate + CoA + H+ in the cytosol. glucosamine-1-phosphate N-acetyltransferase (EC 2.3.1.157), no gene assigned.
- ATP + Ammonium + Undecaprenyl-diphospho-N-acetylmuramoyl-(N-acetylglucosamine)-L-alanyl-D-glutamyl-L-lysyl-D-alanyl-D-alanine → ADP + H+ + phosphate + Undecaprenyl-diphospho-N-acetylmuramoyl-(N-acetylglucosamine)-L-alanyl-D-glutaminyl-L-lysyl-D-alanyl-D-alanine in the cytosol. glutamine synthetase (uaaAgld) (EC 6.3.1.2), encoded by ERR2221107.contigs.RAST.CDS.3815.
- D-Glucosamine 1-phosphate ⇌ D-Glucosamine 6-phosphate in the cytosol. phosphoglucosamine mutase (EC 5.4.2.10), encoded by ERR2221107.contigs.RAST.CDS.4267.
- Prenol-45n teichoic acid + 45 UDPglucose ⇌ 45 H+ + Prenol-45n teichoic acid-glucose substituted + 45 UDP in the cytosol. Polyglycerol-phosphate alpha-glucosyltransferase, encoded by ERR2221107.contigs.RAST.CDS.3062.
- dTDP-4-dehydro-6-deoxy-alpha-D-glucose(2-) → dTDP-4-dehydro-6-deoxy-L-mannose(2-) in the cytosol. DTDP-4-Dehydrorhamnose 3, 5-Epimerase (EC 5.1.3.13), encoded by ERR2221107.contigs.RAST.CDS.3782 or ERR2221107.contigs.RAST.CDS.3852.
- Myristoyllipoteichoic acid (n=24), linked, unsubstituted + 24 UDPglucose ⇌ 24 H+ + Myristoyllipoteichoic acid (n=24), linked, glucose substituted + 24 UDP in the cytosol. Myristoyl-lipoteichoic acid synthesis n=24 linked glucose substituted, encoded by ERR2221107.contigs.RAST.CDS.3062.
- Palmitoyllipoteichoic acid (n=24), linked, unsubstituted + 24 UDPglucose ⇌ 24 H+ + Palmitoyllipoteichoic acid (n=24), linked, glucose substituted + 24 UDP in the cytosol. Palmitoyl-lipoteichoic acid synthesis n=24 linked glucose substituted, encoded by ERR2221107.contigs.RAST.CDS.3062.
- Stearoyllipoteichoic acid (n=24), linked, unsubstituted + 24 UDPglucose ⇌ 24 H+ + Stearoyllipoteichoic acid (n=24), linked, glucose substituted + 24 UDP in the cytosol. Stearoyl-lipoteichoic acsd synthesis n=24 linked glucose substituted, encoded by ERR2221107.contigs.RAST.CDS.3062.
- Anteisopentadecanoyllipoteichoic acid (n=24), linked, unsubstituted + 24 UDPglucose ⇌ Anteisopentadecanoyllipoteichoic acid (n=24), linked, glucose substituted + 24 H+ + 24 UDP in the cytosol. Anteisopentadecanoyl-lipoteichoic acid synthesis n=24 linked glucose substituted, encoded by ERR2221107.contigs.RAST.CDS.3062.
- Anteisoheptadecanoyllipoteichoic acid (n=24), linked, unsubstituted + 24 UDPglucose ⇌ Anteisoheptadecanoyllipoteichoic acid (n=24), linked, glucose substituted + 24 H+ + 24 UDP in the cytosol. Anteisoheptadecanoyl-lipoteichoic acid synthesis n=24 linked glucose substituted, encoded by ERR2221107.contigs.RAST.CDS.3062.
- Isotetradecanoyllipoteichoic acid (n=24), linked, unsubstituted + 24 UDPglucose ⇌ 24 H+ + Isotetradecanoyllipoteichoic acid (n=24), linked, glucose substituted + 24 UDP in the cytosol. Isotetradecanoyl-lipoteichoic acid synthesis n=24 linked glucose substituted, encoded by ERR2221107.contigs.RAST.CDS.3062.
- Isopentadecanoyllipoteichoic acid (n=24), linked, unsubstituted + 24 UDPglucose ⇌ 24 H+ + Isopentadecanoyllipoteichoic acid (n=24), linked, glucose substituted + 24 UDP in the cytosol. Isopentadecanoyl-lipoteichoic acid synthesis n=24 linked glucose substituted, encoded by ERR2221107.contigs.RAST.CDS.3062.
- Isohexadecanoyllipoteichoic acid (n=24), linked, unsubstituted + 24 UDPglucose ⇌ 24 H+ + Isohexadecanoyllipoteichoic acid (n=24), linked, glucose substituted + 24 UDP in the cytosol. Isohexadecanoyl-lipoteichoic acid synthesis n=24 linked glucose substituted, encoded by ERR2221107.contigs.RAST.CDS.3062.
- Isoheptadecanoyllipoteichoic acid (n=24), linked, unsubstituted + 24 UDPglucose ⇌ 24 H+ + Isoheptadecanoyllipoteichoic acid (n=24), linked, glucose substituted + 24 UDP in the cytosol. Isoheptadecanoyl-lipoteichoic acid synthesis n=24 linked glucose substituted, encoded by ERR2221107.contigs.RAST.CDS.3062.
- 45 UDP-N-acetyl-D-galactosamine(2-) + 45 UDP-D-glucuronate ⇌ 45 H+ + teichuronic acid (GlcA + GalNac, 45 repeating unit) + 45 UDP + 45 UMP in the cytosol. teichuronic acid n=45 unlinked GalNAc-GlcA repeated, encoded by unknown genes and ERR2221107.contigs.RAST.CDS.3050 and unknown genes.
- H+ + NADPH + UDP-N-acetyl-3-O-(1-carboxyvinyl)-D-glucosamine → NADP+ + UDP-N-acetylmuramate in the cytosol. UDP-N-acetylenolpyruvoylglucosamine reductase (EC 1.1.1.158), encoded by ERR2221107.contigs.RAST.CDS.457.
- L-alanine + ATP + UDP-N-acetylmuramate → ADP + H+ + phosphate + UDP-N-acetylmuramoyl-L-alanine in the cytosol. UDP-N-acetylmuramoyl-L-alanine synthetase (EC 6.3.2.8), encoded by ERR2221107.contigs.RAST.CDS.2582.
- ATP + D-Glutamate + UDP-N-acetylmuramoyl-L-alanine → ADP + H+ + phosphate + UDP-N-acetylmuramoyl-L-alanyl-D-glutamate in the cytosol. UDP-N-acetylmuramoyl-L-alanyl-D-glutamate synthetase (EC 6.3.2.9), encoded by ERR2221107.contigs.RAST.CDS.2579.
- meso-2,6-Diaminoheptanedioate + ATP + UDP-N-acetylmuramoyl-L-alanyl-D-glutamate → ADP + H+ + phosphate + UDP-N-acetylmuramoyl-L-alanyl-D-gamma-glutamyl-meso-2,6-diaminopimelate in the cytosol. UDP-N-acetylmuramoyl-L-alanyl-D-glutamyl-meso-2,6-diaminopimelate synthetase (EC 6.3.2.13), encoded by ERR2221107.contigs.RAST.CDS.2577.
- D-Alanyl-D-alanine + ATP + UDP-N-acetylmuramoyl-L-alanyl-D-gamma-glutamyl-meso-2,6-diaminopimelate → ADP + H+ + phosphate + UDP-N-acetylmuramoyl-L-alanyl-D-glutamyl-meso-2,6-diaminopimeloyl-D-alanyl-D-alanine in the cytosol. UDP-N-acetylmuramoyl-L-alanyl-D-glutamyl-meso-2,6-diaminopimeloyl-D-alanyl-D-alanine synthetase (EC 6.3.2.15), no gene assigned.
- Undecaprenyl phosphate + UDP-N-acetylmuramoyl-L-alanyl-D-glutamyl-meso-2,6-diaminopimeloyl-D-alanyl-D-alanine → Undecaprenyl-diphospho-N-acetylmuramoyl-L-alanyl-D-glutamyl-meso-2,6-diaminopimeloyl-D-alanyl-D-alanine + UMP in the cytosol. phospho-N-acetylmuramoyl-pentapeptide-transferase (meso-2,6-diaminopimelate) (EC 2.7.8.13), encoded by ERR2221107.contigs.RAST.CDS.2578.
- UDP-N-acetyl-alpha-D-glucosamine(2-) + Undecaprenyl-diphospho-N-acetylmuramoyl-L-alanyl-D-glutamyl-meso-2,6-diaminopimeloyl-D-alanyl-D-alanine → H+ + Undecaprenyl-diphospho-N-acetylmuramoyl-(N-acetylglucosamine)-L-ala-D-glu-meso-2,6-diaminopimeloyl-D-ala-D-ala + UDP in the cytosol. UDP-N-acetylglucosamine-N-acetylmuramyl-(pentapeptide)pyrophosphoryl-undecaprenol N-acetylglucosamine transferase (EC 2.4.1.227), encoded by ERR2221107.contigs.RAST.CDS.2581.
- ATP + Ammonium + Undecaprenyl-diphospho-N-acetylmuramoyl-(N-acetylglucosamine)-L-ala-D-glu-meso-2,6-diaminopimeloyl-D-ala-D-ala → ADP + H+ + phosphate + Undecaprenyl-diphospho-N-acetylmuramoyl-(N-acetylglucosamine)-L-alanyl-D-glutaminyl-meso-2,6-diaminopimeloyl-D-alanyl-D-alanine in the cytosol. glutamine synthetase (uaagmda) (EC 6.3.1.2), encoded by ERR2221107.contigs.RAST.CDS.3815.
- Peptidoglycan polymer (n-1 subunits) + H+ + Undecaprenyl-diphospho-N-acetylmuramoyl-(N-acetylglucosamine)-L-ala-D-glu-meso-2,6-diaminopimeloyl-D-ala-D-ala → Peptidoglycan polymer (n subunits) + CO2 + Undecaprenyl diphosphate in the cytosol. Peptidoglycan subunit synthesis, encoded by ERR2221107.contigs.RAST.CDS.1409 or ERR2221107.contigs.RAST.CDS.3316.
- H2O + Undecaprenyl diphosphate → H+ + phosphate + Undecaprenyl phosphate in the cytosol. undecaprenyl-diphosphatase (EC 3.6.1.27), encoded by ERR2221107.contigs.RAST.CDS.661.
- UDP-N-acetylmuramoyl-L-alanyl-gamma-D-glutamyl-L-lysyl-D-alanyl-D-alanine + Undecaprenyl phosphate → Undecaprenyl-diphospho-N-acetylmuramoyl-L-alanyl-gamma-D-glutamyl-L-lysyl-D-alanyl-D-alanine + UMP in the cytosol. phospho-N-acetylmuramoyl-pentapeptide-transferase (gamma-glutamate) (EC 2.7.8.13), encoded by ERR2221107.contigs.RAST.CDS.2578.
- Undecaprenyl-diphospho-N-acetylmuramoyl-L-alanyl-gamma-D-glutamyl-L-lysyl-D-alanyl-D-alanine + UDP-N-acetyl-alpha-D-glucosamine(2-) → H+ + Undecaprenyl-diphospho-N-acetylmuramoyl-(N-acetylglucosamine)-L-alanyl-gamma-D-glutamyl-L-lysyl-D-alanyl-D-alanine + UDP in the cytosol. UDP-N-acetylglucosamine-N-acetylmuramyl-(pentapeptide)pyrophosphoryl-undecaprenol N-acetylglucosamine transferase (EC 2.4.1.227), encoded by ERR2221107.contigs.RAST.CDS.2581.
- ATP + Ammonium + Undecaprenyl-diphospho-N-acetylmuramoyl-(N-acetylglucosamine)-L-alanyl-gamma-D-glutamyl-L-lysyl-D-alanyl-D-alanine → ADP + H+ + phosphate + Undecaprenyl-diphospho-N-acetylmuramoyl-(N-acetylglucosamine)-L-alanyl-D-isoglutaminyl-L-lysyl-D-alanyl-D-alanine in the cytosol. glutamine synthetase (uaaGgla) (EC 6.3.1.2), encoded by ERR2221107.contigs.RAST.CDS.3815.
- Farnesyl diphosphate + 8 Isopentenyl diphosphate → 8 Diphosphate + Undecaprenyl diphosphate in the cytosol. Undecaprenyl diphosphate synthase (EC 2.5.1.31), encoded by ERR2221107.contigs.RAST.CDS.2440 or ERR2221107.contigs.RAST.CDS.708.

Genes: ERR2221107.contigs.RAST.CDS.3815, ERR2221107.contigs.RAST.CDS.2578, ERR2221107.contigs.RAST.CDS.1409, ERR2221107.contigs.RAST.CDS.3316, ERR2221107.contigs.RAST.CDS.4267, ERR2221107.contigs.RAST.CDS.3062, ERR2221107.contigs.RAST.CDS.3782, ERR2221107.contigs.RAST.CDS.3852, ERR2221107.contigs.RAST.CDS.3050, ERR2221107.contigs.RAST.CDS.2577, ERR2221107.contigs.RAST.CDS.2581, ERR2221107.contigs.RAST.CDS.2579, ERR2221107.contigs.RAST.CDS.2582, ERR2221107.contigs.RAST.CDS.457, ERR2221107.contigs.RAST.CDS.661, ERR2221107.contigs.RAST.CDS.2440, ERR2221107.contigs.RAST.CDS.708